tRNA modification in Diaphorobacter nitroreducens SL-205

Genome GCF_002214645.1 (Betaproteobacteria); 36 of 67 orthologous groups present.

- DusA, tRNA-dihydrouridine synthase (COG0042; EC 1.3.1.91): BA022_RS01065 (WP_187306054.1, 336 aa), BA022_RS04260 (WP_236884916.1, 340 aa), BA022_RS18175 (WP_088888381.1, 353 aa)
  (1) 5,6-dihydrouridine(20) in tRNA + NADP(+) = uridine(20) in tRNA + NADPH + H(+). (2) 5,6-dihydrouridine(20) in tRNA + NAD(+) = uridine(20) in tRNA + NADH + H(+)
- MiaA, tRNA A37 N6-isopentenylltransferase MiaA (COG0324; EC 2.5.1.75): BA022_RS01460 (WP_088886339.1, 323 aa)
  adenosine(37) in tRNA + dimethylallyl diphosphate = N(6)-dimethylallyladenosine(37) in tRNA + diphosphate
- MiaB, tRNA A37 methylthiotransferase MiaB (COG0621; EC 2.8.4.3): BA022_RS01275 (WP_015913872.1, 463 aa), BA022_RS18105 (WP_088888371.1, 448 aa)
  N(6)-dimethylallyladenosine(37) in tRNA + (sulfur carrier)-SH + AH2 + 2 S-adenosyl-L-methionine = 2-methylsulfanyl-N(6)-dimethylallyladenosine(37) in tRNA + (sulfur carrier)-H + 5'-deoxyadenosine + L-methionine + A + S-adenosyl-L-homocysteine + 2 H(+)
- TsaB, tRNA A37 threonylcarbamoyladenosine modification protein TsaB (COG1214): BA022_RS16480 (WP_088888179.1, 236 aa)
- TsaC, tRNA A37 threonylcarbamoyladenosine synthetase subunit TsaC/SUA5/YrdC (COG0009; EC 2.7.7.87): BA022_RS16505 (WP_088888183.1, 332 aa), BA022_RS18905 (WP_088888462.1, 211 aa)
  L-threonine + hydrogencarbonate + ATP = L-threonylcarbamoyladenylate + diphosphate + H2O
- TsaD, tRNA A37 threonylcarbamoyltransferase TsaD (COG0533; EC 2.3.1.234): BA022_RS02160 (WP_088886415.1, 349 aa)
  L-threonylcarbamoyladenylate + adenosine(37) in tRNA = N(6)-L-threonylcarbamoyladenosine(37) in tRNA + AMP + H(+)
- TsaE, tRNA A37 threonylcarbamoyladenosine biosynthesis protein TsaE (COG0802): BA022_RS10535 (WP_228403839.1, 160 aa)
- TcdA, tRNA A37 threonylcarbamoyladenosine dehydratase (COG1179): BA022_RS03400 (WP_088886570.1, 260 aa)
- TrmB, tRNA G46 N7-methylase TrmB (COG0220; EC 2.1.1.33): BA022_RS05350 (WP_187306020.1, 260 aa)
  guanosine(46) in tRNA + S-adenosyl-L-methionine = N(7)-methylguanosine(46) in tRNA + S-adenosyl-L-homocysteine
- TrmD, tRNA G37 N-methylase TrmD (COG0336; EC 2.1.1.228): BA022_RS00235 (WP_088886183.1, 255 aa)
  guanosine(37) in tRNA + S-adenosyl-L-methionine = N(1)-methylguanosine(37) in tRNA + S-adenosyl-L-homocysteine + H(+)
- MnmA, tRNA U34 2-thiouridine synthase MnmA/TrmU, contains the PP-loop ATPase domain (COG0482; EC 2.8.1.13): BA022_RS15655 (WP_088888059.1, 370 aa)
  S-sulfanyl-L-cysteinyl-[protein] + uridine(34) in tRNA + AH2 + ATP = 2-thiouridine(34) in tRNA + L-cysteinyl-[protein] + A + AMP + diphosphate + H(+)
- MnmC, tRNA U34 5-methylaminomethyl-2-thiouridine-forming methyltransferase MnmC (COG4121; EC 2.1.1.61): BA022_RS03695 (WP_088886602.1, 639 aa)
  5-aminomethyl-2-thiouridine(34) in tRNA + S-adenosyl-L-methionine = 5-methylaminomethyl-2-thiouridine(34) in tRNA + S-adenosyl-L-homocysteine + H(+)
- MnmE, tRNA U34 5-carboxymethylaminomethyl modifying GTPase MnmE/TrmE (COG0486): BA022_RS15265 (WP_088888010.1, 467 aa)
- MnmG, tRNA U34 5-carboxymethylaminomethyl modifying enzyme MnmG/GidA (COG0445): BA022_RS15010 (WP_088887983.1, 657 aa)
- PcnB, tRNA nucleotidyltransferase/poly(A) polymerase (COG0617; EC 2.7.7.72): BA022_RS01650 (WP_088886360.1, 531 aa), BA022_RS12645 (WP_088887712.1, 425 aa)
  a tRNA precursor + 2 CTP + ATP = a tRNA with a 3' CCA end + 3 diphosphate
- QueA, S-adenosylmethionine:tRNA-ribosyltransferase-isomerase (queuine synthetase) (COG0809; EC 2.4.99.17): BA022_RS13410 (WP_088887789.1, 366 aa)
  7-aminomethyl-7-carbaguanosine(34) in tRNA + S-adenosyl-L-methionine = epoxyqueuosine(34) in tRNA + adenine + L-methionine + 2 H(+)
- QueC, 7-cyano-7-deazaguanine synthase (queuosine biosynthesis) (COG0603; EC 6.3.4.20): BA022_RS02570 (WP_088886460.1, 239 aa)
  7-carboxy-7-carbaguanine + NH4(+) + 2 ATP = 7-cyano-7-carbaguanine + 2 AMP + 2 diphosphate + 2 H(+)
- QueFC, NADPH-dependent 7-cyano-7-deazaguanine reductase QueF, C-terminal domain (COG0780; EC 1.7.1.13): BA022_RS00510 (WP_088886219.1, 281 aa)
  7-aminomethyl-7-carbaguanine + 2 NADP(+) = 7-cyano-7-carbaguanine + 2 NADPH + 3 H(+)
- QueG, Epoxyqueuosine reductase QueG (queuosine biosynthesis) (COG1600; EC 1.17.99.6): BA022_RS10530 (WP_187306068.1, 350 aa)
  epoxyqueuosine(34) in tRNA + AH2 = queuosine(34) in tRNA + A + H2O
- SelU, tRNA 2-selenouridine synthase SelU, contains rhodanese domain (COG2603; EC 2.5.1.-): BA022_RS18710 (WP_088888674.1, 349 aa)
- SpoU, tRNA G18 (ribose-2'-O)-methylase SpoU (COG0566; EC 2.1.1.34): BA022_RS06235 (WP_015913162.1, 248 aa), BA022_RS07795 (WP_088887087.1, 260 aa)
  guanosine(18) in tRNA + S-adenosyl-L-methionine = 2'-O-methylguanosine(18) in tRNA + S-adenosyl-L-homocysteine + H(+)
- TadA, tRNA(Arg) A34 adenosine deaminase TadA (COG0590; EC 3.5.4.33): BA022_RS03240 (WP_015913504.1, 155 aa), BA022_RS06315 (WP_088886926.1, 361 aa)
  adenosine(34) in tRNA + H2O + H(+) = inosine(34) in tRNA + NH4(+)
- RluF, tRNA(Tyr)-35 pseudouridylate synthase RluF (COG1187): BA022_RS07355 (WP_088887039.1, 218 aa), BA022_RS09495 (WP_088887355.1, 245 aa), BA022_RS09610 (WP_088887366.1, 446 aa), BA022_RS12915 (WP_088888616.1, 248 aa)
- Tgt, Queuine/archaeosine tRNA-ribosyltransferase (COG0343; EC 2.4.2.29): BA022_RS17015 (WP_015914401.1, 390 aa)
  7-aminomethyl-7-carbaguanine + guanosine(34) in tRNA = 7-aminomethyl-7-carbaguanosine(34) in tRNA + guanine
- TilS, tRNA(Ile)-lysidine synthase TilS/MesJ or tRNA-C32 2-thiocytidine synthase TtcA (COG0037; EC 6.3.4.19;EC 2.8.1.-): BA022_RS02845 (WP_088886492.1, 335 aa), BA022_RS12715 (WP_088887721.1, 317 aa)
  cytidine(34) in tRNA(Ile2) + L-lysine + ATP = lysidine(34) in tRNA(Ile2) + AMP + diphosphate + H(+)
- Trm4, tRNA-C34 or C48 C5-methylase Trm4/Trm9 (COG0144; EC:2.1.1.229;EC 2.1.1.-): BA022_RS00100 (WP_088886169.1, 425 aa), BA022_RS16760 (WP_088888204.1, 457 aa)
  5-(carboxymethyl)uridine(34) in tRNA + S-adenosyl-L-methionine = 5-(2-methoxy-2-oxoethyl)uridine(34) in tRNA + S-adenosyl-L-homocysteine
- Trm7, tRNA-C32/G34 (ribose-2'-O)-methylase Trm7 (COG0293; EC 2.1.1.205): BA022_RS06835 (WP_088888540.1, 220 aa)
  cytidine(32)/guanosine(34) in tRNA + 2 S-adenosyl-L-methionine = 2'-O-methylcytidine(32)/2'-O-methylguanosine(34) in tRNA + 2 S-adenosyl-L-homocysteine + 2 H(+)
- TrmA, tRNA/tmRNA/rRNA uracil-C5-methylase, TrmA/RlmC/RlmD family (COG2265; EC 2.1.1.35;EC 2.1.1.189;EC 2.1.1.190): BA022_RS04370 (WP_088886645.1, 268 aa), BA022_RS06985 (WP_088886993.1, 482 aa)
  uridine(54) in tRNA + S-adenosyl-L-methionine = 5-methyluridine(54) in tRNA + S-adenosyl-L-homocysteine + H(+); uridine(747) in 23S rRNA + S-adenosyl-L-methionine = 5-methyluridine(747) in 23S rRNA + S-adenosyl-L-homocysteine + H(+); uridine(1939) in 23S rRNA + S-adenosyl-L-methionine = 5-methyluridine(1939) in 23S rRNA + S-adenosyl-L-homocysteine + H(+)
- TrmJ, tRNA-C32,U32 (ribose-2'-O)-methylase TrmJ or a related methyltransferase (COG0565; EC 2.1.1.200): BA022_RS10205 (WP_088887432.1, 264 aa)
  (1) cytidine(32) in tRNA + S-adenosyl-L-methionine = 2'-O-methylcytidine(32) in tRNA + S-adenosyl-L-homocysteine + H(+). (2) uridine(32) in tRNA + S-adenosyl-L-methionine = 2'-O-methyluridine(32) in tRNA + S-adenosyl-L-homocysteine + H(+)
- Dcm, tRNA-C38 C5-methylase DNMT2/TRDMT1 (COG0270; EC 2.1.1.204): BA022_RS16825 (WP_088888214.1, 540 aa)
  cytidine(38) in tRNA + S-adenosyl-L-methionine = 5-methylcytidine(38) in tRNA + S-adenosyl-L-homocysteine + H(+)
- CmoB, tRNA-U34 carboxymethyltransferase CmoB (COG0500; EC 2.5.1.-): BA022_RS00785 (WP_088886257.1, 229 aa)
- CmoM, tRNA-U34 5-carboxymethoxyuridine methylase CmoM (COG2227; EC:2.1.1.-): BA022_RS07180 (WP_011805662.1, 237 aa), BA022_RS08120 (WP_088887123.1, 208 aa), BA022_RS10400 (WP_088887460.1, 194 aa)
- TapT, tRNA-U47 aminocarboxypropyltransferase TapT (COG1187; EC:2.5.1.25): BA022_RS07355 (WP_088887039.1, 218 aa), BA022_RS09495 (WP_088887355.1, 245 aa), BA022_RS09610 (WP_088887366.1, 446 aa), BA022_RS12915 (WP_088888616.1, 248 aa)
  a uridine in tRNA + S-adenosyl-L-methionine = a 3-[(3S)-3-amino-3-carboxypropyl]uridine in tRNA + S-methyl-5'-thioadenosine + H(+)
- TrmL, tRNA(Leu) C34 or U34 (ribose-2'-O)-methylase TrmL, contains SPOUT domain (COG0219; EC 2.1.1.207): BA022_RS18405 (WP_088888407.1, 162 aa)
  (1) cytidine(34) in tRNA + S-adenosyl-L-methionine = 2'-O-methylcytidine(34) in tRNA + S-adenosyl-L-homocysteine + H(+). (2) 5-carboxymethylaminomethyluridine(34) in tRNA(Leu) + S-adenosyl-L-methionine = 5-carboxymethylaminomethyl-2'-O-methyluridine(34) in tRNA(Leu) + S-adenosyl-L-homocysteine + H(+)
- TruA, tRNA-U38,U39,U40 pseudouridine synthase TruA (COG0101; EC 5.4.99.12): BA022_RS00835 (WP_088886267.1, 274 aa)
  uridine(38/39/40) in tRNA = pseudouridine(38/39/40) in tRNA
- TruB, tRNA-U55 pseudouridine synthase TruB (COG0130; EC 5.4.99.25): BA022_RS07730 (WP_088887080.1, 333 aa)
  uridine(55) in tRNA = pseudouridine(55) in tRNA
Not found in this genome: MiaE (COG4445), Bud32 (COG3642), Pcc1 (COG2892), Trm11 (COG1041), QueD (COG0720), QueE (COG0602), CCA1 (COG1746), Cgi121 (COG1617), Gcd14 (COG2519), Pus10 (COG1258), SEN2 (COG1676), Tan1 (COG1818), Thg1 (COG4021), TiaS (COG1571), TmcA (COG1444), TmcAL (COG1323), Trl1 (COG5324), Trm5 (COG2520), TrmFO (COG1206), TrmK (COG2384), TrmN6 (COG4123), TrmO (COG1720), TrmR (COG4122), TrmY (COG1901), Trm1 (COG1867), Trm10 (COG2419), Trm14 (COG0116), TruD (COG0585), Tyw1 (COG0731), Tyw3 (COG1590),  (COG2117)
